# Porphyromonas gingivalis KCOM 2799

Carbohydrate-active enzymes of this genome, by CAZy family (locus or protein name [GenBank protein]).
Taxonomy ID: 837
Lineage: cellular organisms; Bacteria; Pseudomonadati; FCB group; Bacteroidota/Chlorobiota group; Bacteroidota; Bacteroidia; Bacteroidales; Porphyromonadaceae; Porphyromonas
Glycoside Hydrolases (GH) in 25 proteins; GlycosylTransferases (GT) in 31 proteins; Carbohydrate Esterases (CE) in 2 proteins; Carbohydrate-Binding Modules (CBM) in 5 proteins

GH2 (3): CS387_03785 [ATS06178.1]; CS387_02130 [ATS05896.1]; CS387_07730 [ATS06859.1]
GH3 (1): CS387_07630 [ATS06842.1]
GH13 (2): CS387_06290 [ATS06612.1]; CS387_02125 [ATS05895.1]
GH20 (1): CS387_07765 [ATS06865.1]
GH23 (1): CS387_00270 [ATS05580.1]
GH23+CBM50 (1): CS387_08615 [ATS07006.1]
GH24 (1): CS387_01600 [ATS05812.1]
GH27 (1): CS387_07250 [ATS06777.1]
GH29 (2): CS387_05920 [ATS07550.1]; CS387_05670 [ATS06502.1]
GH33 (1): CS387_05305 [ATS07543.1]
GH57 (1): CS387_09525 [ATS07178.1]
GH73+CBM50+CBM50 (1): CS387_07290 [ATS06785.1]
GH92 (4): CS387_02100 [ATS05890.1]; CS387_09400 [ATS07155.1]; CS387_01785 [ATS05841.1]; CS387_09395 [ATS07154.1]
GH108 (1): CS387_05575 [ATS06484.1]
GH109 (1): CS387_03790 [ATS07519.1]
GH133 (1): CS387_09535 [ATS07180.1]
GH171 (1): CS387_09060 [ATS07091.1]
GT2 (10): CS387_07555 [ATS06830.1]; CS387_05565 [ATS06483.1]; CS387_05380 [ATS06449.1]; CS387_02025 [ATS07500.1]; CS387_05930 [ATS06544.1]; CS387_05840 [ATS06534.1]; CS387_05490 [ATS06469.1]; CS387_09195 [ATS07117.1]; CS387_00875 [ATS05685.1]; CS387_03315 [ATS06093.1]
GT3 (1): CS387_01125 [ATS05727.1]
GT4 (8): CS387_00925 [ATS05694.1]; CS387_09530 [ATS07179.1]; CS387_10680 [ATS07374.1]; CS387_00880 [ATS05686.1]; CS387_08565 [ATS06998.1]; CS387_08480 [ATS06983.1]; CS387_10685 [ATS07375.1]; CS387_08485 [ATS07569.1]
GT5 (1): CS387_06105 (fragment) [ATS06577.1]
GT9 (1): CS387_00950 [ATS05698.1]
GT19 (1): CS387_07975 (LpxB) [ATS06900.1]
GT26 (1): CS387_08515 [ATS06989.1]
GT28 (1): CS387_04175 (MurG) [ATS06247.1]
GT30 (1): CS387_10125 [ATS07282.1]
GT35 (1): CS387_03620 [ATS06146.1]
GT51 (1): CS387_02785 [ATS06001.1]
GT119 (2): CS387_10475 [ATS07339.1]; CS387_04180 [ATS06248.1]
GT122 (1): CS387_00890 [ATS05688.1]
GTnc (1): CS387_02175 [ATS05904.1]
CE4 (1): CS387_08070 [ATS06915.1]
CE11 (1): CS387_07315 [ATS06790.1]
CBM20+CBM20+GH77 (1): CS387_03230 [ATS06078.1]
CBM50 (1): CS387_07810 [ATS06872.1]
CBM50+CBM50 (1): CS387_08045 [ATS06910.1]